Organism: Chloropicon primus. Proteins placed by automatic annotation (unreviewed entries).

Member: 2-methoxy-6-polyprenyl-1,4-benzoquinol methylase (EC 2.1.1.201). Genes: COQ5 (A3770_01p01570, A0A5B8MBL4)
  a 2-methoxy-6-(all-trans-polyprenyl)benzene-1,4-diol + S-adenosyl-L-methionine = a 5-methoxy-2-methyl-3-(all-trans-polyprenyl)benzene-1,4-diol + S-adenosyl-L-homocysteine + H(+) [RHEA:28286]
Member: 3-demethylubiquinol 3-O-methyltransferase (EC 2.1.1.64); polyprenyldihydroxybenzoate methyltransferase (EC 2.1.1.114). Genes: COQ3 (A3770_18p82770, A0A5B8MZ51)
  a 3-demethylubiquinol + S-adenosyl-L-methionine = a ubiquinol + S-adenosyl-L-homocysteine + H(+) [RHEA:44380]
  a 3-demethylubiquinone + S-adenosyl-L-methionine = a ubiquinone + S-adenosyl-L-homocysteine [RHEA:81215]
  a 3,4-dihydroxy-5-(all-trans-polyprenyl)benzoate + S-adenosyl-L-methionine = a 4-hydroxy-3-methoxy-5-(all-trans-polyprenyl)benzoate + S-adenosyl-L-homocysteine + H(+) [RHEA:44452]
Member: 4-hydroxybenzoate polyprenyltransferase (EC 2.5.1.39). Genes: A3770_02p16980 (A0A5B8MII1)
  an all-trans-polyprenyl diphosphate + 4-hydroxybenzoate = a 4-hydroxy-3-(all-trans-polyprenyl)benzoate + diphosphate [RHEA:44504]
Member: 4-hydroxy-3-methoxy-5-polyprenylbenzoate decarboxylase (EC 4.1.1.130). Genes: A3770_01p06830 (A0A5B8MER3)
  a 4-hydroxy-3-methoxy-5-(all-trans-polyprenyl)benzoate + H(+) = a 2-methoxy-6-(all-trans-polyprenyl)phenol + CO2 [RHEA:81179]
Member: 2-methoxy-6-polyprenylphenol 4-hydroxylase (EC 1.14.15.46); 4-hydroxy-3-polyprenylbenzoate 5-hydroxylase (EC 1.14.15.45). Genes: COQ6 (A3770_13p68420, A0A5B8MXX2)
  a 2-methoxy-6-(all-trans-polyprenyl)phenol + 2 reduced [2Fe-2S]-[ferredoxin] + O2 + 2 H(+) = a 2-methoxy-6-(all-trans-polyprenyl)benzene-1,4-diol + 2 oxidized [2Fe-2S]-[ferredoxin] + H2O [RHEA:81183]
  a 4-hydroxy-3-(all-trans-polyprenyl)benzoate + 2 reduced [2Fe-2S]-[ferredoxin] + O2 + 2 H(+) = a 3,4-dihydroxy-5-(all-trans-polyprenyl)benzoate + 2 oxidized [2Fe-2S]-[ferredoxin] + H2O [RHEA:81195]
Other members. Genes: A3770_01p06120 (A0A5B8MD92)

Pathway: ubiquinone biosynthesis (cofactor biosynthesis) in Chloropicon primus.
